Gut microbiome atlas model msp_1064: Glycine, serine and threonine metabolism
Organism: unclassified Veillonellaceae (metagenomic species pangenome msp_1064)
18 reactions.
The model file names no subsystems; reactions are grouped by the subsystem or pathway that their identifiers have in BiGG, VMH, KEGG or MetaCyc, so a group may be only a fragment of its pathway.

1. Succinyl-CoA:glycine C-succinyl-transferase(decarboxylating) (rxn00274), EC 2.3.1.29, 2.3.1.37
   CoA + L-2-Amino-acetoacetate -> Acetyl-CoA + Glycine  (cytosol)

2. Glycine:2-oxoglutarate aminotransferase (rxn00275), EC 2.6.1.4
   2-Oxoglutarate + Glycine <-> L-Glutamate + Glyoxalate  (cytosol)

3. 3-Phosphoserine:2-oxoglutarate aminotransferase (rxn02914), EC 2.6.1.52
   2-Oxoglutarate + phosphoserine <-> L-Glutamate + 3-Phosphonooxypyruvate  (cytosol)

4. 3-Phospho-D-glycerate:NAD+ 2-oxidoreductase (rxn01101), EC 1.1.1.95
   NADH + H+ + 3-Phosphonooxypyruvate -> NAD + 3-Phosphoglycerate  (cytosol)

5. L-Threonine acetaldehyde-lyase (rxn00541), EC 4.1.2.5
   Glycine + Acetaldehyde -> L-Threonine  (cytosol)

6. 5,10-Methylenetetrahydrofolate:glycine hydroxymethyltransferase (rxn00692), EC 2.1.2.1
   H2O + Glycine + 5-10-Methylenetetrahydrofolate <-> L-Serine + Tetrahydrofolate  (cytosol)

7. L-serine ammonia-lyase (rxn00165), EC 4.2.1.13, 4.3.1.15, 4.3.1.17, 4.3.1.19
   L-Serine -> NH3 + Pyruvate  (cytosol)

8. L-Serine hydro-lyase (adding indoleglycerol-phosphate) (rxn01964), EC 4.2.1.20
   L-Serine + Indoleglycerol phosphate -> H2O + L-Tryptophan + Glyceraldehyde3-phosphate  (cytosol)

9. CDPdiacylglycerol:L-serine 3-O-phosphatidyltransferase (rxn06044), EC 2.7.8.8
   L-Serine + CDP-diacylglycerol -> CMP + H+ + ps_BS  (cytosol)

10. S-aminomethyldihydrolipoylprotein:(6S)-tetrahydrofolate (rxn06600), EC 2.1.2.10
   Tetrahydrofolate + S-Aminomethyldihydrolipoylprotein <-> NH3 + 5-10-Methylenetetrahydrofolate + Dihydrolipolprotein  (cytosol)

11. dihydrolipoylprotein:NAD+ oxidoreductase (rxn06493), EC 1.8.1.4
   NAD + Dihydrolipolprotein <-> NADH + H+ + Lipoylprotein  (cytosol)

12. glycine:lipoylprotein oxidoreductase (decarboxylating and (rxn06377), EC 1.4.4.2
   Glycine + H+ + Lipoylprotein -> CO2 + S-Aminomethyldihydrolipoylprotein  (cytosol)

13. ATP:L-aspartate 4-phosphotransferase (rxn00337), EC 2.7.2.4
   ATP + L-Aspartate + H+ <-> ADP + 4-Phospho-L-aspartate  (cytosol)

14. L-Aspartate-4-semialdehyde:NADP+ oxidoreductase (phosphorylating) (rxn01643), EC 1.2.1.11
   NADP + Phosphate + L-Aspartate4-semialdehyde <-> NADPH + 4-Phospho-L-aspartate  (cytosol)

15. L-Cystathionine Lysteine-lyase (deaminating) (rxn00742), EC 4.4.1.1
   H2O + Cystathionine <-> NH3 + L-Cysteine + 2-Oxobutyrate  (cytosol)

16. ATP:L-homoserine O-phosphotransferase (rxn01300), EC 2.7.1.39
   ATP + L-Homoserine -> ADP + O-Phospho-L-homoserine  (cytosol)

17. O-Phospho-L-homoserine phospho-lyase (adding water) (rxn01069), EC 4.2.3.1, 4.2.99.2
   H2O + O-Phospho-L-homoserine -> Phosphate + H+ + L-Threonine  (cytosol)

18. L-Allothreonine acetaldehyde-lyase (rxn04142), EC 4.1.2.5
   L-Allothreonine -> Glycine + Acetaldehyde  (cytosol)